Protein sumoylation in Cryptosporidium muris RN66

Class: Protein modification. Proteins placed by automatic annotation (unreviewed entries).

Other members. Genes: CMU_013370 (B6AEP5)
